Organism: Pseudoxanthomonas taiwanensis J19. Proteins placed by automatic annotation (unreviewed entries).

Member: starch synthase (EC 2.4.1.21). Genes: glgA (L613_003800000200, A0A562DIP3)
  [(1->4)-alpha-D-glucosyl](n) + ADP-alpha-D-glucose = [(1->4)-alpha-D-glucosyl](n+1) + ADP + H(+) [RHEA:18189]
Other members. Genes: glgB (L613_003800000190, A0A562DIF9)

Pathway: glycogen biosynthesis (glycan biosynthesis) in Pseudoxanthomonas taiwanensis J19.
